Organism: Exilibacterium tricleocarpae. Proteins placed by automatic annotation (unreviewed entries).

Member: pyruvate, water dikinase (EC 2.7.9.2). Genes: ppsA (FKG94_08355, A0A545TV69)
  pyruvate + ATP + H2O = phosphoenolpyruvate + AMP + phosphate + 2 H(+) [RHEA:11364]
Member: glucose-6-phosphate isomerase (EC 5.3.1.9). Genes: pgi (FKG94_19740, A0A545T294)
  alpha-D-glucose 6-phosphate = beta-D-fructose 6-phosphate [RHEA:11816]
Member: triose-phosphate isomerase (EC 5.3.1.1). Genes: tpiA (FKG94_15955, A0A545TBB5)
  D-glyceraldehyde 3-phosphate = dihydroxyacetone phosphate [RHEA:18585]
Member: phosphoenolpyruvate carboxykinase (ATP) (EC 4.1.1.49). Genes: pckA (FKG94_14580, A0A545TK39)
  oxaloacetate + ATP = phosphoenolpyruvate + ADP + CO2 [RHEA:18617]

Pathway: gluconeogenesis (carbohydrate biosynthesis) in Exilibacterium tricleocarpae.
